Pathway: Chloroalkane and chloroalkene degradation - Lentisphaerota bacterium zth2
KEGG pathway lbv00625
Organism: Lentisphaerota bacterium zth2 (Prokaryotes > Bacteria > Lentisphaerota > unclassified Lentisphaerota)
Genes are placed on KEGG's reference pathway by orthology. The organism may not use every step.
Only part of this genome's gene assignments is listed here.
Class: Metabolism > Xenobiotics biodegradation and metabolism

## Reactions
* Chloroacetaldehyde => Chloroacetic acid. Chloroacetaldehyde + NAD+ + H2O <=> Chloroacetic acid + NADH + H+ (R05286, EC 1.2.1.3). Catalysed by aldehyde dehydrogenase (NAD+): JYG24_09740.
* trans-3-Chloro-2-propene-1-ol => trans-3-Chloroallyl aldehyde. trans-3-Chloro-2-propene-1-ol + NAD+ <=> trans-3-Chloroallyl aldehyde + NADH + H+ (R05233, EC 1.1.1.1). Catalysed by acetaldehyde dehydrogenase / alcohol dehydrogenase: adhE (JYG24_00060), adhE (JYG24_00065).
* trans-3-Chloroallyl aldehyde => trans-3-Chloroacrylic acid. trans-3-Chloroallyl aldehyde + H2O <=> trans-3-Chloroacrylic acid + 2 H+ (R05237, EC 1.2.1.3). Catalysed by aldehyde dehydrogenase (NAD+): JYG24_09740.
* cis-3-Chloro-2-propene-1-ol => cis-3-Chloroallyl aldehyde. cis-3-Chloro-2-propene-1-ol + NAD+ <=> cis-3-Chloroallyl aldehyde + NADH + H+ (R05234, EC 1.1.1.1). Catalysed by acetaldehyde dehydrogenase / alcohol dehydrogenase: adhE.
* cis-3-Chloroallyl aldehyde => cis-3-Chloroacrylic acid. cis-3-Chloroallyl aldehyde + H2O <=> cis-3-Chloroacrylic acid + 2 H+ (R05238, EC 1.2.1.3). Catalysed by aldehyde dehydrogenase (NAD+): JYG24_09740.
